[NiFe] hydrogenase maturation in Pelotomaculum schinkii

Class: Protein modification. Proteins placed by automatic annotation (unreviewed entries).

Member. Genes: hypF (Psch_00462, A0A4Y7RD43)
  C-terminal L-cysteinyl-[HypE protein] + carbamoyl phosphate + ATP + H2O = C-terminal S-carboxamide-L-cysteinyl-[HypE protein] + AMP + phosphate + diphosphate + H(+) [RHEA:55636]
